Starch and sucrose metabolism - Cedecea davisae
KEGG pathway cdav00500
Organism: Cedecea davisae (Prokaryotes > Bacteria > Enterobacteria > Cedecea)
Projected from a reference pathway through KEGG orthologs, so not all of it need apply to this organism.
Only part of this genome's gene assignments is listed here.
Class: Metabolism > Carbohydrate metabolism

## Reactions
  D-Glucose 1-phosphate => ADP-glucose. ATP + D-Glucose 1-phosphate <=> Diphosphate + ADP-glucose (R00948, EC 2.7.7.27). Catalysed by glucose-1-phosphate adenylyltransferase: glgC (ACG1VR_01130).
  ADP-glucose => Amylose. ADP-glucose + Amylose <=> ADP + Amylose (R02421, EC 2.4.1.21). Catalysed by starch synthase: glgA (ACG1VR_01135).
  Starch => D-Glucose 1-phosphate. Starch + Orthophosphate <=> Amylose + D-Glucose 1-phosphate (R02111, EC 2.4.1.1). Catalysed by 4-alpha-glucanotransferase: malQ (ACG1VR_01180).
  D-Glucose 1-phosphate <=> D-Glucose 6-phosphate (R08639, EC 5.4.2.2). Catalysed by phosphoglucomutase: pgm (ACG1VR_16920).
  D-Glucose => D-Glucose 6-phosphate. ATP + D-Glucose <=> ADP + D-Glucose 6-phosphate (R00299, EC 2.7.1.2). Catalysed by glucokinase: glk (ACG1VR_06375).
  alpha,alpha-Trehalose => alpha,alpha'-Trehalose 6-phosphate. alpha,alpha-Trehalose + Protein N(pi)-phospho-L-histidine <=> alpha,alpha'-Trehalose 6-phosphate + Protein histidine (R02780, EC 2.7.1.201). Catalysed by sugar PTS system EIIA component: crr (ACG1VR_06235).
  Cellobiose => D-Glucose. Cellobiose + H2O <=> 2 D-Glucose (R00306, EC 3.2.1.21). Catalysed by beta-glucosidase: bglX (ACG1VR_16405).
  6-Phospho-beta-D-glucosyl-(1,4)-D-glucose => D-Glucose 6-phosphate + D-Glucose. 6-Phospho-beta-D-glucosyl-(1,4)-D-glucose + H2O <=> D-Glucose + D-Glucose 6-phosphate (R00839, EC 3.2.1.86). Catalysed by 6-phospho-beta-glucosidase: ACG1VR_20105.
  Cellodextrin => Cellobiose + D-Glucose. Cellodextrin + (n-2) H2O <=> (n-2) D-Glucose + Cellobiose (R02887, EC 3.2.1.21). Catalysed by beta-glucosidase: bglX.
  Maltose => Maltose 6'-phosphate. Protein N(pi)-phospho-L-histidine + Maltose <=> Protein histidine + Maltose 6'-phosphate (R04111, EC 2.7.1.208). Catalysed by sugar PTS system EIIA component: crr; maltose/glucose PTS system EIICB component: ACG1VR_05335.
  Maltose => D-Glucose + Amylose. Amylose + n D-Glucose <=> n Maltose (R05196, EC 2.4.1.25). Catalysed by 4-alpha-glucanotransferase: malQ.
  D-Fructose => D-Fructose 6-phosphate. ATP + D-Fructose <=> ADP + D-Fructose 6-phosphate (R00760, EC 2.7.1.4). Catalysed by fructokinase: mak (ACG1VR_18095).
  UDP-glucose => Cellulose. UDP-glucose + Cellulose <=> UDP + Cellulose (R02889, EC 2.4.1.12). Catalysed by cellulose synthase (UDP-forming): bcsA (ACG1VR_23360), bcsA (ACG1VR_23485).
  beta-D-Glucoside => D-Glucose. beta-D-Glucoside + H2O <=> D-Glucose + ROH (R03527, EC 3.2.1.21). Catalysed by beta-glucosidase: bglX.

## Modules complete in this genome
  Glycogen biosynthesis, glucose-1P => glycogen/starch (M00854)
